L-methionine biosynthesis via salvage pathway in Stanieria cyanosphaera PCC 7437

Class: Amino-acid biosynthesis. Proteins placed by automatic annotation (unreviewed entries).

Sub-pathway: S-methyl-5-thio-alpha-D-ribose 1-phosphate from S-methyl-5'-thioadenosine (phosphorylase route)
Step 1 of 1: S-methyl-5'-thioadenosine phosphorylase (EC 2.4.2.28). Genes: mtnP (Sta7437_0809, K9XRU0)
  S-methyl-5'-thioadenosine + phosphate = 5-(methylsulfanyl)-alpha-D-ribose 1-phosphate + adenine [RHEA:11852]

Sub-pathway: L-methionine from S-methyl-5-thio-alpha-D-ribose 1-phosphate
Step 1 of 6: S-methyl-5-thioribose-1-phosphate isomerase (EC 5.3.1.23). Genes: mtnA (Sta7437_3887, K9XZ19)
  5-(methylsulfanyl)-alpha-D-ribose 1-phosphate = 5-(methylsulfanyl)-D-ribulose 1-phosphate [RHEA:19989]
Step 2 of 6: methylthioribulose 1-phosphate dehydratase (EC 4.2.1.109). Genes: mtnB (Sta7437_3963, K9XXW7)
  5-(methylsulfanyl)-D-ribulose 1-phosphate = 5-methylsulfanyl-2,3-dioxopentyl phosphate + H2O [RHEA:15549]
Step 5 of 6: acireductone dioxygenase (Fe(2+)-requiring) (EC 1.13.11.54); acireductone dioxygenase (Ni(2+)-requiring) (EC 1.13.11.53). Genes: mtnD (Sta7437_0143, K9XQ07)
  1,2-dihydroxy-5-(methylsulfanyl)pent-1-en-3-one + O2 = 4-methylsulfanyl-2-oxobutanoate + formate + 2 H(+) [RHEA:24504]
  1,2-dihydroxy-5-(methylsulfanyl)pent-1-en-3-one + O2 = 3-(methylsulfanyl)propanoate + CO + formate + 2 H(+) [RHEA:14161]
